Organism: Streptomyces ferrugineus. Proteins placed by automatic annotation (unreviewed entries).

Sub-pathway: isopentenyl diphosphate from 1-deoxy-D-xylulose 5-phosphate
Step 1 of 6: 1-deoxy-D-xylulose-5-phosphate reductoisomerase (EC 1.1.1.267). Genes: dxr (IM697_34830, A0A7M2SFT8)
  2-C-methyl-D-erythritol 4-phosphate + NADP(+) = 1-deoxy-D-xylulose 5-phosphate + NADPH + H(+) [RHEA:13717]
Step 2 of 6: 2-C-methyl-D-erythritol 4-phosphate cytidylyltransferase (EC 2.7.7.60). Genes: ispD (IM697_03250, A0A7M2SN94), ispD (IM697_08240, A0A7M2SPU1)
  2-C-methyl-D-erythritol 4-phosphate + CTP + H(+) = 4-CDP-2-C-methyl-D-erythritol + diphosphate [RHEA:13429]
Step 3 of 6: 4-(cytidine 5'-diphospho)-2-C-methyl-D-erythritol kinase (EC 2.7.1.148). Genes: ispE (IM697_05195, A0A7M2SQ11)
  4-CDP-2-C-methyl-D-erythritol + ATP = 4-CDP-2-C-methyl-D-erythritol 2-phosphate + ADP + H(+) [RHEA:18437]
Step 4 of 6: 2-C-methyl-D-erythritol 2,4-cyclodiphosphate synthase (EC 4.6.1.12). Genes: ispF (IM697_03255, A0A7M2SM82)
  4-CDP-2-C-methyl-D-erythritol 2-phosphate = 2-C-methyl-D-erythritol 2,4-cyclic diphosphate + CMP [RHEA:23864]
Step 5 of 6: (E)-4-hydroxy-3-methylbut-2-enyl-diphosphate synthase (flavodoxin) (EC 1.17.7.3). Genes: ispG (IM697_28445, A0A7M2SF39), ispG (IM697_34820, A0A7M2SFW6)
  (2E)-4-hydroxy-3-methylbut-2-enyl diphosphate + oxidized [flavodoxin] + H2O + 2 H(+) = 2-C-methyl-D-erythritol 2,4-cyclic diphosphate + reduced [flavodoxin] [RHEA:43604]
Step 6 of 6: 4-hydroxy-3-methylbut-2-enyl diphosphate reductase (EC 1.17.7.4). Genes: ispH (IM697_38545, A0A7M2SHR6)
  dimethylallyl diphosphate + 2 oxidized [2Fe-2S]-[ferredoxin] + H2O = (2E)-4-hydroxy-3-methylbut-2-enyl diphosphate + 2 reduced [2Fe-2S]-[ferredoxin] + 2 H(+) [RHEA:24825]
  isopentenyl diphosphate + 2 oxidized [2Fe-2S]-[ferredoxin] + H2O = (2E)-4-hydroxy-3-methylbut-2-enyl diphosphate + 2 reduced [2Fe-2S]-[ferredoxin] + 2 H(+) [RHEA:24488]

Pathway: isopentenyl diphosphate biosynthesis via DXP pathway (isoprenoid biosynthesis) in Streptomyces ferrugineus.
